MapMan bin: Cellular respiration > oxidative phosphorylation > cytochrome c oxidase complex > accessory assembly components
Species: Citrus clementina
Database: MapMan bin assignment (PLAZA 5.0)
Identifier: 2.4.5.2
Parent bin: Cellular respiration > oxidative phosphorylation > cytochrome c oxidase complex
Child terms with annotated genes: Cellular respiration > oxidative phosphorylation > cytochrome c oxidase complex > accessory assembly components > component COX11 (1); Cellular respiration > oxidative phosphorylation > cytochrome c oxidase complex > accessory assembly components > component COX14 (1); Cellular respiration > oxidative phosphorylation > cytochrome c oxidase complex > accessory assembly components > component COX15 (1); Cellular respiration > oxidative phosphorylation > cytochrome c oxidase complex > accessory assembly components > component COX16 (1); Cellular respiration > oxidative phosphorylation > cytochrome c oxidase complex > accessory assembly components > component COX17 (1); Cellular respiration > oxidative phosphorylation > cytochrome c oxidase complex > accessory assembly components > membrane insertase component COX18/Oxa1 (1); Cellular respiration > oxidative phosphorylation > cytochrome c oxidase complex > accessory assembly components > component COX19 (1); Cellular respiration > oxidative phosphorylation > cytochrome c oxidase complex > accessory assembly components > component SURF1 (1); Cellular respiration > oxidative phosphorylation > cytochrome c oxidase complex > accessory assembly components > metallochaperone component HCC/SCO1 (2)

Cellular respiration > oxidative phosphorylation > cytochrome c oxidase complex > accessory assembly components > component COX11 (1):
LOC18040784

Cellular respiration > oxidative phosphorylation > cytochrome c oxidase complex > accessory assembly components > component COX14 (1):
- Ciclev10023252m.g

Cellular respiration > oxidative phosphorylation > cytochrome c oxidase complex > accessory assembly components > component COX15 (1):
LOC18055226

Cellular respiration > oxidative phosphorylation > cytochrome c oxidase complex > accessory assembly components > component COX16 (1):
- LOC18044784 (uncharacterized LOC18044784)

Cellular respiration > oxidative phosphorylation > cytochrome c oxidase complex > accessory assembly components > component COX17 (1):
LOC18053715

Cellular respiration > oxidative phosphorylation > cytochrome c oxidase complex > accessory assembly components > membrane insertase component COX18/Oxa1 (1):
LOC18045991

Cellular respiration > oxidative phosphorylation > cytochrome c oxidase complex > accessory assembly components > component COX19 (1):
- LOC18036279 (cytochrome c oxidase assembly protein COX19)

Cellular respiration > oxidative phosphorylation > cytochrome c oxidase complex > accessory assembly components > component SURF1 (1):
LOC18050894

Cellular respiration > oxidative phosphorylation > cytochrome c oxidase complex > accessory assembly components > metallochaperone component HCC/SCO1 (2):
- LOC18037116 (protein SCO1 homolog 2, mitochondrial)
- LOC18039081 (protein SCO1 homolog 1, mitochondrial)
